# Pyrimidine metabolism - Montipora foliosa
KEGG pathway mfoo00240
Organism: Montipora foliosa (Eukaryotes > Animals > other Eumetazoa > Cnidarians)
Projected from a reference pathway through KEGG orthologs, so not all of it need apply to this organism.
Only part of this genome's gene assignments is listed here.
Class: Metabolism > Nucleotide metabolism

Pyrimidine deoxyribonucleotide biosynthesis, UDP => dTTP (module M00938, complete in this genome)
1) UDP => dUDP. dUDP + Thioredoxin disulfide + H2O <=> Thioredoxin + UDP (R02018, EC 1.17.4.1). Catalysed by ribonucleoside-diphosphate reductase subunit M1: 137999627; ribonucleoside-diphosphate reductase subunit M2: 137975732.
2) dUDP <=> dUTP. ATP + dUDP <=> ADP + dUTP (R02331, EC 2.7.4.6). Catalysed by nucleoside-diphosphate kinase: 137983169; adenylate/nucleoside-diphosphate kinase: 137996828.
3) dUTP => dUMP. dUTP + H2O <=> dUMP + Diphosphate (R02100, EC 3.6.1.23). Catalysed by dUTP diphosphatase: 138006050.
4) dUMP => dTMP. dUMP + 5,10-Methylenetetrahydrofolate <=> Dihydrofolate + dTMP (R02101, EC 2.1.1.45). Catalysed by thymidylate synthase: 137969725.
5) dTMP => dTDP. ATP + dTMP <=> ADP + dTDP (R02094, EC 2.7.4.9). Catalysed by dTMP kinase: 137982719.
6) dTDP <=> dTTP. ATP + dTDP <=> ADP + dTTP (R02093, EC 2.7.4.6). Catalysed by nucleoside-diphosphate kinase: 137983169; adenylate/nucleoside-diphosphate kinase: 137996828.

Pyrimidine ribonucleotide biosynthesis, UMP => UDP/UTP,CDP/CTP (module M00052, complete in this genome)
1) UMP <=> UDP. ATP + UMP <=> ADP + UDP (R00158, EC 2.7.4.14). Catalysed by UMP-CMP kinase: 137973832.
2) UDP <=> UTP. ATP + UDP <=> ADP + UTP (R00156, EC 2.7.4.6). Catalysed by nucleoside-diphosphate kinase: 137983169; adenylate/nucleoside-diphosphate kinase: 137996828.
3) UTP => CTP. ATP + UTP + Ammonia <=> ADP + Orthophosphate + CTP (R00571, EC 6.3.4.2). Catalysed by CTP synthase: 137996468. Alternatively: ATP + UTP + L-Glutamine + H2O <=> ADP + Orthophosphate + CTP + L-Glutamate (R00573, EC 6.3.4.2). Catalysed by CTP synthase: 137996468.
4) CTP <=> CDP. ATP + CDP <=> ADP + CTP (R00570, EC 2.7.4.6). Catalysed by nucleoside-diphosphate kinase: 137983169; adenylate/nucleoside-diphosphate kinase: 137996828.

Pyrimidine degradation, uracil => beta-alanine, thymine => 3-aminoisobutanoate (module M00046, complete in this genome)
1) Uracil <=> 5,6-Dihydrouracil. 5,6-Dihydrouracil + NADP+ <=> Uracil + NADPH + H+ (R00978, EC 1.3.1.2). Catalysed by dihydropyrimidine dehydrogenase (NADP+): 137973953.
2) 5,6-Dihydrouracil <=> 3-Ureidopropionate. 5,6-Dihydrouracil + H2O <=> 3-Ureidopropionate (R02269, EC 3.5.2.2). Catalysed by dihydropyrimidinase: 138002832.
3) 3-Ureidopropionate => beta-Alanine. Reaction R00905.
4) New starting compound: Thymine <=> (R)-5,6-Dihydrothymine. (R)-5,6-Dihydrothymine + NADP+ <=> Thymine + NADPH + H+ (R01415, EC 1.3.1.2). Catalysed by dihydropyrimidine dehydrogenase (NADP+): 137973953.
5) (R)-5,6-Dihydrothymine <=> (R)-3-Ureidoisobutyrate. (R)-5,6-Dihydrothymine + H2O <=> (R)-3-Ureidoisobutyrate (R03055, EC 3.5.2.2). Catalysed by dihydropyrimidinase: 138002832.
6) (R)-3-Ureidoisobutyrate => (R)-3-Amino-2-methylpropanoate. Reaction R04666.

Deoxyribonucleotide biosynthesis, ADP/GDP/CDP/UDP => dATP/dGTP/dCTP/dUTP (module M00053, complete in this genome)
1) ADP => dADP. dADP + Thioredoxin disulfide + H2O <=> Thioredoxin + ADP (R02017, EC 1.17.4.1). Catalysed by ribonucleoside-diphosphate reductase subunit M1: 137999627; ribonucleoside-diphosphate reductase subunit M2: 137975732.
2) dADP => dATP. ATP + dADP <=> ADP + dATP (R01137, EC 2.7.4.6). Catalysed by nucleoside-diphosphate kinase: 137983169; adenylate/nucleoside-diphosphate kinase: 137996828.
3) New starting compound: GDP => dGDP. dGDP + Thioredoxin disulfide + H2O <=> GDP + Thioredoxin (R02019, EC 1.17.4.1). Catalysed by ribonucleoside-diphosphate reductase subunit M1: 137999627; ribonucleoside-diphosphate reductase subunit M2: 137975732.
4) dGDP => dGTP. ATP + dGDP <=> ADP + dGTP (R01857, EC 2.7.4.6). Catalysed by nucleoside-diphosphate kinase: 137983169; adenylate/nucleoside-diphosphate kinase: 137996828.
5) New starting compound: CDP => dCDP. dCDP + Thioredoxin disulfide + H2O <=> Thioredoxin + CDP (R02024, EC 1.17.4.1). Catalysed by ribonucleoside-diphosphate reductase subunit M1: 137999627; ribonucleoside-diphosphate reductase subunit M2: 137975732.
6) dCDP <=> dCTP. ATP + dCDP <=> ADP + dCTP (R02326, EC 2.7.4.6). Catalysed by nucleoside-diphosphate kinase: 137983169; adenylate/nucleoside-diphosphate kinase: 137996828.
7) New starting compound: UDP => dUDP. Reaction R02018 (137999627, 137975732), as in step 1 of module M00938.
8) dUDP <=> dUTP. Reaction R02331 (137983169, 137996828), as in step 2 of module M00938.

De novo pyrimidine biosynthesis, glutamine (+ PRPP) => UMP (module M00051, partly present)
1) L-Glutamine => Carbamoyl phosphate. 2 ATP + L-Glutamine + HCO3- + H2O <=> 2 ADP + Orthophosphate + L-Glutamate + Carbamoyl phosphate (R00575, EC 6.3.5.5). Catalysed by carbamoyl-phosphate synthase / aspartate carbamoyltransferase / dihydroorotase: 137977733.
2) Carbamoyl phosphate => N-Carbamoyl-L-aspartate. Carbamoyl phosphate + L-Aspartate <=> Orthophosphate + N-Carbamoyl-L-aspartate (R01397, EC 2.1.3.2). Catalysed by carbamoyl-phosphate synthase / aspartate carbamoyltransferase / dihydroorotase: 137977733.
3) N-Carbamoyl-L-aspartate <=> (S)-Dihydroorotate. (S)-Dihydroorotate + H2O <=> N-Carbamoyl-L-aspartate (R01993, EC 3.5.2.3). Catalysed by carbamoyl-phosphate synthase / aspartate carbamoyltransferase / dihydroorotase: 137977733.
4) (S)-Dihydroorotate <=> Orotate. (S)-Dihydroorotate + Quinone <=> Orotate + Hydroquinone (R01868, EC 1.3.5.2). Catalysed by dihydroorotate dehydrogenase: 137993296.
5) Orotate + 5-Phospho-alpha-D-ribose 1-diphosphate <=> Orotidine 5'-phosphate. Orotidine 5'-phosphate + Diphosphate <=> Orotate + 5-Phospho-alpha-D-ribose 1-diphosphate (R01870, EC 2.4.2.10). Catalysed by uridine monophosphate synthetase: 138011379.
6) Orotidine 5'-phosphate => UMP. Orotidine 5'-phosphate <=> UMP + CO2 (R00965, EC 4.1.1.23). Catalysed by uridine monophosphate synthetase: 138011379.

Further reactions
* UMP => Uridine. UMP + H2O <=> Uridine + Orthophosphate (R00963, EC 3.1.3.5). Catalysed by 5'-nucleotidase: 137996665, 137996667, 137996669, 137996671.
* Uracil <=> Pseudouridine 5'-phosphate. Uracil + D-Ribose 5-phosphate <=> Pseudouridine 5'-phosphate + H2O (R01055, EC 4.2.1.70). Catalysed by pseudouridylate synthase / pseudouridine kinase: 138003298.
* Uridine <=> Uracil. Uridine + Orthophosphate <=> Uracil + alpha-D-Ribose 1-phosphate (R01876, EC 2.4.2.3). Catalysed by uridine phosphorylase: 137967842.
* UDP => UMP. UDP + H2O <=> UMP + Orthophosphate (R00155, EC 3.6.1.6). Catalysed by ectonucleoside triphosphate diphosphohydrolase 5/6: 137985300; soluble calcium-activated nucleotidase 1: 137972039; ectonucleoside triphosphate diphosphohydrolase 4: 138006538.
* dUMP => dUDP. ATP + dUMP <=> ADP + dUDP (R02098, EC 2.7.4.9). Catalysed by dTMP kinase: 137982719.
* dUMP => Deoxyuridine. dUMP + H2O <=> Deoxyuridine + Orthophosphate (R02102, EC 3.1.3.5, 3.1.3.89). Catalysed by 5'-deoxynucleotidase: 137990979; 5'-nucleotidase: 137996665, 137996667, 137996669, 137996671.
* Deoxyuridine => dUMP. ATP + Deoxyuridine <=> ADP + dUMP (R02099, EC 2.7.1.21). Catalysed by thymidine kinase: 137980306.
* Deoxyuridine <=> Uracil. Deoxyuridine + Orthophosphate <=> Uracil + 2-Deoxy-D-ribose 1-phosphate (R02484, EC 2.4.2.3, 2.4.2.4). Catalysed by uridine phosphorylase: 137967842; thymidine phosphorylase: 138008003.
* dTMP => Thymidine. dTMP + H2O <=> Thymidine + Orthophosphate (R01569, EC 3.1.3.5, 3.1.3.89). Catalysed by 5'-deoxynucleotidase: 137990979; 5'-nucleotidase: 137996665, 137996667, 137996669, 137996671.
* Thymidine => dTMP. ATP + Thymidine <=> ADP + dTMP (R01567, EC 2.7.1.21). Catalysed by thymidine kinase: 137980306.
* Thymidine <=> Thymine + 2-Deoxy-D-ribose 1-phosphate. Thymidine + Orthophosphate <=> Thymine + 2-Deoxy-D-ribose 1-phosphate (R01570, EC 2.4.2.4). Catalysed by thymidine phosphorylase: 138008003.
* dTTP => dTMP. dTTP + H2O <=> dTMP + Diphosphate (R11323, EC 3.6.1.9). Catalysed by ectonucleotide pyrophosphatase/phosphodiesterase family member 1/3: 137973717.
* UTP => UMP. UTP + H2O <=> UMP + Diphosphate (R00662, EC 3.6.1.9). Catalysed by ectonucleotide pyrophosphatase/phosphodiesterase family member 1/3: 137973717.
* CTP => CMP. CTP + H2O <=> CMP + Diphosphate (R00515, EC 3.6.1.9). Catalysed by ectonucleotide pyrophosphatase/phosphodiesterase family member 1/3: 137973717.
* CMP => Cytidine. CMP + H2O <=> Cytidine + Orthophosphate (R00511, EC 3.1.3.5). Catalysed by 5'-nucleotidase: 137996665, 137996667, 137996669, 137996671.
* CMP <=> CDP. ATP + CMP <=> ADP + CDP (R00512, EC 2.7.4.14). Catalysed by UMP-CMP kinase: 137973832.
* dCMP => dUMP. dCMP + H2O <=> dUMP + Ammonia (R01663, EC 3.5.4.12). Catalysed by dCMP deaminase: 138000624.
* dCMP => Deoxycytidine. dCMP + H2O <=> Deoxycytidine + Orthophosphate (R01664, EC 3.1.3.5, 3.1.3.89). Catalysed by 5'-deoxynucleotidase: 137990979; 5'-nucleotidase: 137996665, 137996667, 137996669, 137996671.
* dCMP <=> dCDP. ATP + dCMP <=> ADP + dCDP (R01665, EC 2.7.4.14). Catalysed by UMP-CMP kinase: 137973832.
* 2'-Deoxy-5-hydroxymethylcytidine-5'-diphosphate => 2'-Deoxy-5-hydroxymethylcytidine-5'-triphosphate. 2'-Deoxy-5-hydroxymethylcytidine-5'-diphosphate + ATP <=> 2'-Deoxy-5-hydroxymethylcytidine-5'-triphosphate + ADP (R00139, EC 2.7.4.6). Catalysed by nucleoside-diphosphate kinase: 137983169.
* P1,P4-Bis(5'-uridyl) tetraphosphate => UTP. P1,P4-Bis(5'-uridyl) tetraphosphate + H2O <=> UTP + UMP (R00969, EC 3.6.1.17). Catalysed by bis(5'-nucleosidyl)-tetraphosphatase: 137991121.
* Pseudouridine => Pseudouridine 5'-phosphate. ATP + Pseudouridine <=> ADP + Pseudouridine 5'-phosphate (R03315, EC 2.7.1.83). Catalysed by pseudouridylate synthase / pseudouridine kinase: 138003298.

Modules complete in this genome
* Pyrimidine degradation, uracil => beta-alanine, thymine => 3-aminoisobutanoate (M00046)
* Pyrimidine ribonucleotide biosynthesis, UMP => UDP/UTP,CDP/CTP (M00052)
* Deoxyribonucleotide biosynthesis, ADP/GDP/CDP/UDP => dATP/dGTP/dCTP/dUTP (M00053)
* Pyrimidine deoxyribonucleotide biosynthesis, UDP => dTTP (M00938)
